Pathway: Cysteine and methionine metabolism - Solilutibacter oculi
KEGG pathway lue00270
Organism: Solilutibacter oculi (Prokaryotes > Bacteria > other Gammaproteobacteria > Solilutibacter)
Derived from the reference map by orthology, which does not show that the pathway is active here.
Only part of this genome's gene assignments is listed here.
Class: Metabolism > Amino acid metabolism

Cysteine biosynthesis, homocysteine + serine => cysteine (module M00338, complete in this genome):
Step 1: L-Serine + L-Homocysteine => L-Cystathionine. L-Serine + L-Homocysteine <=> L-Cystathionine + H2O (R01290, EC 4.2.1.22). Catalysed by cystathionine beta-synthase: DCD74_04845.
Step 2: L-Cystathionine <=> L-Cysteine. L-Cystathionine + H2O <=> L-Cysteine + Ammonia + 2-Oxobutanoate (R01001, EC 4.4.1.1). Catalysed by cystathionine gamma-lyase: DCD74_04850.

Methionine biosynthesis, aspartate => homoserine => methionine (module M00017, partly present):
Step 1: L-Aspartate => 4-Phospho-L-aspartate. ATP + L-Aspartate <=> ADP + 4-Phospho-L-aspartate (R00480, EC 2.7.2.4). Catalysed by bifunctional diaminopimelate decarboxylase / aspartate kinase: DCD74_07535.
Step 2: 4-Phospho-L-aspartate => L-Aspartate 4-semialdehyde. L-Aspartate 4-semialdehyde + Orthophosphate + NADP+ <=> 4-Phospho-L-aspartate + NADPH + H+ (R02291, EC 1.2.1.11). Catalysed by aspartate-semialdehyde dehydrogenase: DCD74_03315.
Step 3: L-Aspartate 4-semialdehyde <=> L-Homoserine. L-Homoserine + NAD+ <=> L-Aspartate 4-semialdehyde + NADH + H+ (R01773, EC 1.1.1.3). Catalysed by homoserine dehydrogenase: DCD74_00735. Alternatively: L-Homoserine + NADP+ <=> L-Aspartate 4-semialdehyde + NADPH + H+ (R01775, EC 1.1.1.3). Catalysed by homoserine dehydrogenase: DCD74_00735.
Step 4: L-Homoserine <=> O-Succinyl-L-homoserine. Succinyl-CoA + L-Homoserine <=> CoA + O-Succinyl-L-homoserine (R01777, EC 2.3.1.46). Catalysed by homoserine O-acetyltransferase/O-succinyltransferase: DCD74_00725, DCD74_03600.
Step 5: O-Succinyl-L-homoserine => L-Cystathionine. O-Succinyl-L-homoserine + L-Cysteine <=> L-Cystathionine + Succinate (R03260, EC 2.5.1.48). Catalysed by cystathionine gamma-synthase: metB (DCD74_00730).
Step 6: From the product of step 3: L-Homoserine => O-Phospho-L-homoserine. ATP + L-Homoserine <=> ADP + O-Phospho-L-homoserine (R01771, EC 2.7.1.39). Catalysed by homoserine kinase: DCD74_12340.
Step 7: O-Phospho-L-homoserine => L-Cystathionine. Reaction R13363.
Step 8: L-Cystathionine => L-Homocysteine. Reaction R01286.
Step 9: L-Homocysteine => L-Methionine. 5-Methyltetrahydrofolate + L-Homocysteine <=> Tetrahydrofolate + L-Methionine (R00946, EC 2.1.1.13). Catalysed by 5-methyltetrahydrofolate--homocysteine methyltransferase: DCD74_03875, DCD74_03880.

Methionine salvage pathway (module M00034, partly present):
Step 1: L-Methionine => S-Adenosyl-L-methionine. Reaction R00177.
Step 2: S-Adenosyl-L-methionine => S-Adenosylmethioninamine. S-Adenosyl-L-methionine + H+ <=> S-Adenosylmethioninamine + CO2 (R00178, EC 4.1.1.50). Catalysed by S-adenosylmethionine decarboxylase: speD (DCD74_08590).
Step 3: S-Adenosylmethioninamine => 5'-Methylthioadenosine. S-Adenosylmethioninamine + Putrescine <=> 5'-Methylthioadenosine + Spermidine (R01920, EC 2.5.1.16). Catalysed by spermidine synthase: DCD74_09480.
Step 4: 5'-Methylthioadenosine => 5-Methylthio-D-ribose. Reaction R01401.
Step 5: 5-Methylthio-D-ribose => S-Methyl-5-thio-D-ribose 1-phosphate. Reaction R04143.
* Alternative to steps 4-5: 5'-Methylthioadenosine => S-Methyl-5-thio-D-ribose 1-phosphate. 5'-Methylthioadenosine + Orthophosphate <=> Adenine + S-Methyl-5-thio-D-ribose 1-phosphate (R01402, EC 2.4.2.28). Catalysed by purine-nucleoside/S-methyl-5'-thioadenosine phosphorylase / adenosine deaminase: pgeF (DCD74_08015).
Step 6: S-Methyl-5-thio-D-ribose 1-phosphate <=> S-Methyl-5-thio-D-ribulose 1-phosphate (R04420, EC 5.3.1.23). Catalysed by methylthioribose-1-phosphate isomerase: mtnA (DCD74_03740).
Step 7: S-Methyl-5-thio-D-ribulose 1-phosphate => 2,3-Diketo-5-methylthiopentyl-1-phosphate. S-Methyl-5-thio-D-ribulose 1-phosphate <=> 2,3-Diketo-5-methylthiopentyl-1-phosphate + H2O (R07392, EC 4.2.1.109). Catalysed by methylthioribulose-1-phosphate dehydratase: DCD74_05240.
Step 8: 2,3-Diketo-5-methylthiopentyl-1-phosphate => 2-Hydroxy-3-keto-5-methylthiopentenyl-1-phosphate. Reaction R07393.
Step 9: 2-Hydroxy-3-keto-5-methylthiopentenyl-1-phosphate => 1,2-Dihydroxy-5-(methylthio)pent-1-en-3-one. Reaction R07394.
* Alternative to steps 8-9: 2,3-Diketo-5-methylthiopentyl-1-phosphate => 1,2-Dihydroxy-5-(methylthio)pent-1-en-3-one. 2,3-Diketo-5-methylthiopentyl-1-phosphate + H2O <=> 1,2-Dihydroxy-5-(methylthio)pent-1-en-3-one + Orthophosphate (R07395, EC 3.1.3.77). Catalysed by enolase-phosphatase E1: mtnC (DCD74_05250).
Step 10: 1,2-Dihydroxy-5-(methylthio)pent-1-en-3-one => 4-Methylthio-2-oxobutanoic acid. 1,2-Dihydroxy-5-(methylthio)pent-1-en-3-one + Oxygen <=> 4-Methylthio-2-oxobutanoic acid + Formate (R07364, EC 1.13.11.54). Catalysed by 1,2-dihydroxy-3-keto-5-methylthiopentene dioxygenase: DCD74_05245.
Step 11: 4-Methylthio-2-oxobutanoic acid => L-Methionine. Reaction R07396 or R12507.

Methionine degradation (module M00035, partly present):
Step 1: L-Methionine => S-Adenosyl-L-methionine. Reaction R00177.
Step 2: S-Adenosyl-L-methionine => S-Adenosyl-L-homocysteine. S-Adenosyl-L-methionine + DNA cytosine <=> S-Adenosyl-L-homocysteine + 5-Methylcytosine in DNA (R04858, EC 2.1.1.37). Catalysed by DNA (cytosine-5)-methyltransferase 1: DCD74_06880.
Step 3: S-Adenosyl-L-homocysteine => L-Homocysteine. S-Adenosyl-L-homocysteine + H2O <=> Adenosine + L-Homocysteine (R00192, EC 3.13.2.1). Catalysed by adenosylhomocysteinase: DCD74_00510.
Step 4: L-Serine + L-Homocysteine => L-Cystathionine. Reaction R01290 (DCD74_04845), as in step 1 of module M00338.

Further reactions:
* O-Acetyl-L-serine + Hydrogen sulfide => L-Cysteine. O-Acetyl-L-serine + Hydrogen sulfide <=> L-Cysteine + Acetate (R00897, EC 2.5.1.47). Catalysed by cysteine synthase: DCD74_09950, cysK (DCD74_11565).
* 5'-Methylthioadenosine => 5'-S-Methyl-5'-thioinosine. 5'-Methylthioadenosine + H2O <=> 5'-S-Methyl-5'-thioinosine + Ammonia (R09660, EC 3.5.4.31). Catalysed by 5-methylthioadenosine/S-adenosylhomocysteine deaminase: DCD74_05445.
* 5'-S-Methyl-5'-thioinosine => S-Methyl-5-thio-D-ribose 1-phosphate. 5'-S-Methyl-5'-thioinosine + Orthophosphate <=> Hypoxanthine + S-Methyl-5-thio-D-ribose 1-phosphate (R09668, EC 2.4.2.44). Catalysed by 5'-methylthioinosine phosphorylase: DCD74_03010.
* 1,2-Dihydroxy-5-(methylthio)pent-1-en-3-one => 3-(Methylthio)propanoate. 1,2-Dihydroxy-5-(methylthio)pent-1-en-3-one + Oxygen <=> 3-(Methylthio)propanoate + Formate + CO (R07363, EC 1.13.11.53). Catalysed by 1,2-dihydroxy-3-keto-5-methylthiopentene dioxygenase: DCD74_05245.
* S-Inosyl-L-homocysteine => S-Adenosyl-L-homocysteine. S-Adenosyl-L-homocysteine + H2O <=> S-Inosyl-L-homocysteine + Ammonia (R00193, EC 3.5.4.28). Catalysed by 5-methylthioadenosine/S-adenosylhomocysteine deaminase: DCD74_05445.
* L-Homoserine => O-Acetyl-L-homoserine. Acetyl-CoA + L-Homoserine <=> CoA + O-Acetyl-L-homoserine (R01776, EC 2.3.1.31). Catalysed by homoserine O-acetyltransferase/O-succinyltransferase: DCD74_00725, DCD74_03600.
* O-Acetyl-L-homoserine => L-Homocysteine. O-Acetyl-L-homoserine + Thiosulfate + Thioredoxin + H+ <=> L-Homocysteine + Sulfite + Thioredoxin disulfide + Acetate (R02026). Catalysed by cystathionine gamma-synthase: metB.
* O-Acetyl-L-homoserine => L-Cystathionine. O-Acetyl-L-homoserine + L-Cysteine <=> L-Cystathionine + Acetate (R03217, EC 2.5.1.48). Catalysed by cystathionine gamma-synthase: metB.
* O-Succinyl-L-homoserine => 2-Oxobutanoate. O-Succinyl-L-homoserine + H2O <=> 2-Oxobutanoate + Succinate + Ammonia (R00999, EC 2.5.1.48). Catalysed by cystathionine gamma-synthase: metB.
* 2-Oxobutanoate <=> (S)-2-Aminobutanoate. (S)-2-Aminobutanoate + 2-Oxoglutarate <=> 2-Oxobutanoate + L-Glutamate (R10991, EC 2.6.1.42). Catalysed by branched-chain amino acid aminotransferase: DCD74_00490.
* (S)-2-Aminobutanoate => gamma-L-Glutamyl-L-2-aminobutyrate. ATP + L-Glutamate + (S)-2-Aminobutanoate <=> ADP + Orthophosphate + gamma-L-Glutamyl-L-2-aminobutyrate (R10993, EC 6.3.2.2). Catalysed by glutamate---cysteine ligase: DCD74_09180.
* O-Succinyl-L-homoserine => L-Homocysteine. O-Succinyl-L-homoserine + Hydrogen sulfide <=> L-Homocysteine + Succinate (R01288, EC 2.5.1.48). Catalysed by cystathionine gamma-synthase: metB.
* L-Cysteine <=> Pyruvate. L-Cysteine + H2O <=> Hydrogen sulfide + Pyruvate + Ammonia (R00782, EC 4.4.1.1). Catalysed by cystathionine gamma-lyase: DCD74_04850.
* 3-Sulfino-L-alanine => 3-Sulfinylpyruvate. 3-Sulfino-L-alanine + 2-Oxoglutarate <=> 3-Sulfinylpyruvate + L-Glutamate (R02619, EC 2.6.1.1). Catalysed by aspartate aminotransferase: DCD74_01705.
* Mercaptopyruvate => Pyruvate. Mercaptopyruvate + Thioredoxin <=> Hydrogen sulfide + Pyruvate + Thioredoxin disulfide (R03105, EC 2.8.1.2). Catalysed by thiosulfate/3-mercaptopyruvate sulfurtransferase: DCD74_06140.
* L-Cysteine <=> Mercaptopyruvate. L-Cysteine + 2-Oxoglutarate <=> Mercaptopyruvate + Glutamate (R00896, EC 2.6.1.1). Catalysed by aspartate aminotransferase: DCD74_01705.
* L-Cysteate <=> 3-Sulfopyruvate. L-Cysteate + 2-Oxoglutarate <=> 3-Sulfopyruvate + L-Glutamate (R02433, EC 2.6.1.1). Catalysed by aspartate aminotransferase: DCD74_01705.
* L-Cystine => Thiocysteine. L-Cystine + H2O <=> Pyruvate + Ammonia + Thiocysteine (R02408, EC 4.4.1.1). Catalysed by cystathionine gamma-lyase: DCD74_04850.
* L-Serine => Dehydroalanine. L-Serine <=> Dehydroalanine + H2O (R00590, EC 4.3.1.17). Catalysed by L-serine dehydratase: DCD74_00745.
* O-Phospho-L-serine <=> 3-Phosphonooxypyruvate. O-Phospho-L-serine + 2-Oxoglutarate <=> 3-Phosphonooxypyruvate + L-Glutamate (R04173, EC 2.6.1.52). Catalysed by phosphoserine aminotransferase: DCD74_04530.
* 3-Phosphonooxypyruvate <=> 3-Phospho-D-glycerate. 3-Phospho-D-glycerate + NAD+ <=> 3-Phosphonooxypyruvate + NADH + H+ (R01513, EC 1.1.1.95). Catalysed by D-3-phosphoglycerate dehydrogenase / 2-oxoglutarate reductase: DCD74_05225.
* O-Phospho-L-serine => L-Cysteine. O-Phospho-L-serine + Hydrogen sulfide <=> L-Cysteine + Orthophosphate (R07274, EC 2.5.1.47). Catalysed by cysteine synthase: DCD74_09950, cysK.
* L-Methionine S-oxide => L-Methionine. L-Methionine + Thioredoxin disulfide + H2O <=> L-Methionine S-oxide + Thioredoxin (R02025, EC 1.8.4.14). Catalysed by L-methionine (R)-S-oxide reductase: DCD74_11570.
* (2R)-3-Sulfolactate <=> 3-Sulfopyruvate. (2R)-3-Sulfolactate + NAD+ <=> 3-Sulfopyruvate + NADH + H+ (R07136, EC 1.1.1.37). Catalysed by malate dehydrogenase: DCD74_01710.

Modules complete in this genome:
* Cysteine biosynthesis, homocysteine + serine => cysteine (M00338)
